# Protein biosynthesis > translation elongation > eEF2 mRNA-translocation factor activity

Organism: Zostera marina
Source: MapMan bin assignment (PLAZA 5.0)

Protein biosynthesis > translation elongation > eEF2 mRNA-translocation factor activity > mRNA-translocation factor (eEF2) (2):
Zosma01g19910, Zosma01g19940

Protein biosynthesis > translation elongation > eEF2 mRNA-translocation factor activity > regulatory eEF2 diphthamide-modification (10):
Zosma01g41900, Zosma02g23500, Zosma03g24370, Zosma03g32730, Zosma03g32740, Zosma03g32800, Zosma04g20070, Zosma04g25700, Zosma05g30220, Zosma05g31740

Identifier: 17.5.2
Parent bin: Protein biosynthesis > translation elongation
Child terms with annotated genes: Protein biosynthesis > translation elongation > eEF2 mRNA-translocation factor activity > mRNA-translocation factor (eEF2) (2); Protein biosynthesis > translation elongation > eEF2 mRNA-translocation factor activity > regulatory eEF2 diphthamide-modification (10)
